L-valine degradation in Pseudomonas sihuiensis

Class: Amino-acid degradation. Proteins placed by automatic annotation (unreviewed entries).

Member: 3-hydroxyisobutyrate dehydrogenase (EC 1.1.1.31). Genes: SAMN05216363_0239 (A0A1H2L6H0), SAMN05216363_1516 (A0A1H2LGT9)
  3-hydroxy-2-methylpropanoate + NAD(+) = 2-methyl-3-oxopropanoate + NADH + H(+) [RHEA:17681]
